chlorophyll a degradation I

Organism: Chromochloris zofingiensis
Source: CzofingiensisCyc enzyme list, placed on PMN pathways by enzyme name (computationally predicted pathway/genome database)

Identifier: PWY-5098
Pathway class: Chlorophyll a Degradation
Evidence in the reference record: computational

Summary (from the reference record of this pathway):
General Information: Chlorophyll degradation, corresponding to the loss of green color, is an integral part of leaf senescence and fruit ripening [PMID 16113212, 15012204, 10767575, 12675736]. Chlorophyll degradation occurs in plastids and is divided into early steps which are common to all plants and lead to the production of a colourless, blue-fluorescing intermediate (primary fluorescent chlorophyll catabolite or pFCC) via the formation of a red chlorophyll catabolite (RCC). The final steps of chlorophyll catabolism are species-specific and involve a diversity of modifications of pFCC before the catabolites are finally stored in the vacuole in the form of NCCs [PMID 15012204, 16448336]. NCCs share a common tetrapyrrolic skeleton with an oxygenolytically opened porphyrin macrocycle, with peripheral, species-specific modification at several side chains within different NCCs. The final conversion of modified FCCs to NCCs is a non-enzymatic reaction catalyzed by the acidic vacuolar pH. Enzymatic steps: One of the first step of chlorophyll degradation is dephytylation, or removal of the phytol moiety of the compound. A substantial portion of this phytol remains esterified with fatty acids and with acetic acid, whilst the rest is photooxidatively converted into various isoprenoid compounds. This step is catalyzed by chlorophyllases which have been described in several plants species (for review see [PMID 16448336]) and acts primarily on chlorophyll a. The second enzyme of the pathway, Mg dechelatase, remains elusive. This enzyme catalyzes the release of Mg2+ from chlorophyllide a in exchange from two protons to form pheophorbide a. Since the purification of the protein has been unsuccessful and has led to the detection of a low-molecular-weight compound rather than a protein, the removal of Mg2+ from chlorophyllide a has been postulated to be performed by a 'Mg-dechelating substance', or MCS. It is uncertain whether MCS represents an active cofactor of Mg-dechelatase. The structure of either Mg-dechelatase or MCS remains to be determined [PMID 16448336]. The next two steps are decisive in the loss of green colour. The ring-opening of, and production of the first identifiable colourless product pFCC from pheophorbide a requires two proteins from gerontoplasts membranes and stroma. Opening of the ring through oxygenolysis of pheophorbide a is catalyzed by the membrane-localized, nonheme iron-containing monooxygenase, pheophorbide a oxygenase (PaO) which yields red bilin RCC. This compound is channeled to RCCR which further reduces it to form pFCC. Both enzymes use reduced ferredoxin as immediate electron donor[PMID 15012204].

Reactions in order:
1. chlorophyll a + H2O => H+ + chlorophyllide a + phytol (EC 3.1.1.14; RXN-7738)
   enzyme: Chlorophyllase, encoded by Cz02g13090, Cz10g04100
2. chlorophyllide a + 2 H+ => pheophorbide a + Mg2+ (EC 4.99.1.10; RXN-7739)
   no enzyme is linked to this step in the database
3. pheophorbide a + dioxygen + 2 reduced ferredoxin [iron-sulfur] cluster + 2 H+ => epoxypheophorbide a + H2O + 2 oxidized ferredoxin [iron-sulfur] cluster (RXN-17252)
   enzyme: pheophorbide a oxygenase, encoded by Cz08g13200, Cz14g19030, Cz14g25130, Cz16g19110, Cz01g44120, Cz08g09040, Cz08g09050, Cz06g27150
4. epoxypheophorbide a + H2O => red chlorophyll catabolite (RXN-17253; spontaneous)
5. red chlorophyll catabolite + 2 reduced ferredoxin [iron-sulfur] cluster + 2 H+ => primary fluorescent chlorophyll catabolite + 2 oxidized ferredoxin [iron-sulfur] cluster (EC 1.3.7.12; RXN-7741)
   enzyme: red chlorophyll catabolite reductase, encoded by Cz16g08210
6. pheophorbide a + H2O + H+ => pyropheophorbide a + methanol + CO2 (EC 3.1.1.82; 3.1.1.82-RXN)
   enzyme: pheophorbidase, encoded by Cz06g00070
   follows step 2

Genes (12): Cz02g13090, Cz10g04100, Cz08g13200, Cz14g19030, Cz14g25130, Cz16g19110, Cz01g44120, Cz08g09040, Cz08g09050, Cz06g27150, Cz16g08210, Cz06g00070
